EMBL GEMs Salinicoccus alkaliphilus DSM 16010: Valine, leucine and isoleucine degradation
Organism: Salinicoccus alkaliphilus DSM 16010
4 reactions and 3 genes.
The model file names no subsystems; reactions are grouped by the subsystem or pathway that their identifiers have in BiGG, VMH, KEGG or MetaCyc, so a group may be only a fragment of its pathway.

reaction | equation | compartment | EC | gene rule | PMID
3-hydroxyacyl-CoA dehydratase (3-hydroxyisobutyryl-CoA) (mitochondria) | H2O + 2-Methylprop-2-enoyl-CoA => (S)-3-Hydroxyisobutyryl-CoA | cytosol | 4.2.1.17 | - | -
2-oxoisovalerate dehydrogenase (acylating; 4-methyl-2-oxopentaoate) | 4-Methyl-2-oxopentanoate + CoA + NAD+ => CO2 + NADH + Isovaleryl-CoA | cytosol | 1.2.1.25 | WP_072707815.1 and WP_072707817.1 and WP_072708863.1 | -
2-oxoisovalerate dehydrogenase (acylating; 3-methyl-2-oxobutanoate) | 3-Methyl-2-oxobutanoate + CoA + NAD+ => CO2 + NADH + Isobutyryl-CoA | cytosol | 1.2.1.25 | WP_072707815.1 and WP_072707817.1 and WP_072708863.1 | -
2-oxoisovalerate dehydrogenase (acylating; 3-methyl-2-oxopentanoate) | (S)-3-Methyl-2-oxopentanoate + CoA + NAD+ => CO2 + NADH + 2-Methylbutanoyl-CoA | cytosol | 1.2.1.25 | WP_072707815.1 and WP_072707817.1 and WP_072708863.1 | -